Fluorobenzoate degradation in Qaidamihabitans albus
Subsystem of 2795733.3 (emmamglass/ProbioticsAndWomensHealth), a genome-scale metabolic model of Qaidamihabitans albus. It holds 5 reactions and 11 genes.
The model file names no subsystems; reactions are grouped by the subsystem or pathway that their identifiers have in BiGG, VMH, KEGG or MetaCyc, so a group may be only a fragment of its pathway.
Identifiers like pmad:BAY61_08090 are KEGG genes, often of other species, which seem to stand in for this genome's matching genes.

reaction | equation | compartment | EC | gene rule | PMID
rxn07904_c: 4-fluoromuconolactone lyase (decyclizing) | 4-Fluoromuconolactone → 3-Fluoro-cis,cis-muconate + H+ | cytosol | 5.5.1.1 | pmad:BAY61_08090 or pdx:Psed_6064 | -
rxn07903_c: 4-fluorocatechol:oxygen 1,2-oxidoreductase | 4-Fluorocatechol + O2 ⇌ 3-Fluoro-cis,cis-muconate + 2 H+ | cytosol | 1.13.11.1 | arh:AHiyo8_27940 or amyy:YIM_15280 | -
rxn07908_c: 5-fluoromuconolactone lactonohydrolase | 5-Fluoromuconolactone + H2O ⇌ F- + 2 H+ + Maleylacetate | cytosol | 3.1.1.45 | llu:AKJ09_01258 or amq:AMETH_6790 or aab:A4R43_27865 or pmad:BAY61_04935 or iod:EJO50_03545 or ruk:A4V00_10290 or pmad:BAY61_28615 | -
rxn07909_c: 4-fluoromuconolactone lactonohydrolase | H2O + 4-Fluoromuconolactone ⇌ 2 H+ + F- + Maleylacetate | cytosol | 3.1.1.45 | llu:AKJ09_01258 or amq:AMETH_6790 or aab:A4R43_27865 or pmad:BAY61_04935 or iod:EJO50_03545 or ruk:A4V00_10290 or pmad:BAY61_28615 | -
rxn07902_c: 3-fluorocatechol:oxygen 1,2-oxidoreductase | 3-Fluorocatechol + O2 ⇌ 2-Fluoro-cis,cis-muconate + 2 H+ | cytosol | 1.13.11.1 | arh:AHiyo8_27940 or amyy:YIM_15280 | -